A KEGG organism pathway
Organism: Sinocyclocheilus rhinocerous (Eukaryotes > Animals > Fishes > Cypriniformes)
Derived from the reference map by orthology, which does not show that the pathway is active here.

Reaction sequence 1
Step 1: D-Galactose <=> alpha-D-Galactose (R10619, EC 5.1.3.3). Catalysed by aldose 1-epimerase: 107708368, galm (107727359).
Step 2: alpha-D-Galactose => alpha-D-Galactose 1-phosphate. ATP + alpha-D-Galactose <=> ADP + alpha-D-Galactose 1-phosphate (R01092, EC 2.7.1.6). Catalysed by galactokinase: 107755403, galk1 (107722199).
Step 3: alpha-D-Galactose 1-phosphate + UDP-glucose <=> UDP-alpha-D-galactose + D-Glucose 1-phosphate. UDP-glucose + alpha-D-Galactose 1-phosphate <=> D-Glucose 1-phosphate + UDP-alpha-D-galactose (R00955, EC 2.7.7.12). Catalysed by UDPglucose--hexose-1-phosphate uridylyltransferase: galt (107738851).
Step 4: UDP-alpha-D-galactose <=> UDP-glucose. UDP-glucose <=> UDP-alpha-D-galactose (R00291, EC 5.1.3.2). Catalysed by UDP-glucose 4-epimerase: 107715995, 107721820.

Further reactions
D-Galactose <=> Galactitol. D-Galactose + NADH + H+ <=> Galactitol + NAD+ (R01093, EC 1.1.1.21). Catalysed by aldehyde reductase: akr1b1.2 (107725652), 107729832.
D-Tagatose 6-phosphate <=> D-Tagatose 1,6-bisphosphate. D-Tagatose 6-phosphate + ATP <=> D-Tagatose 1,6-bisphosphate + ADP (R03236, EC 2.7.1.11). Catalysed by 6-phosphofructokinase 1: 107724229, 107716200, 107716838, 107724812, pfkmb (107711051), 107739039, 107748387, pfklb (107713231), pfkpb (107728386), 107745467.
D-Tagatose 6-phosphate <=> D-Tagatose 1,6-bisphosphate. CTP + D-Tagatose 6-phosphate <=> CDP + D-Tagatose 1,6-bisphosphate (R03237, EC 2.7.1.11). Catalysed by 6-phosphofructokinase 1: 107724229, 107716200, 107716838, 107724812, pfkmb, 107739039, 107748387, pfklb, pfkpb, 107745467.
D-Tagatose 6-phosphate <=> D-Tagatose 1,6-bisphosphate. UTP + D-Tagatose 6-phosphate <=> UDP + D-Tagatose 1,6-bisphosphate (R03238, EC 2.7.1.11). Catalysed by 6-phosphofructokinase 1: 107724229, 107716200, 107716838, 107724812, pfkmb, 107739039, 107748387, pfklb, pfkpb, 107745467.
D-Tagatose 6-phosphate <=> D-Tagatose 1,6-bisphosphate. ITP + D-Tagatose 6-phosphate <=> IDP + D-Tagatose 1,6-bisphosphate (R03239, EC 2.7.1.11). Catalysed by 6-phosphofructokinase 1: 107724229, 107716200, 107716838, 107724812, pfkmb, 107739039, 107748387, pfklb, pfkpb, 107745467.
D-Galactose <=> Galactitol. D-Galactose + NADPH + H+ <=> Galactitol + NADP+ (R01095, EC 1.1.1.21). Catalysed by aldehyde reductase: akr1b1.2, 107729832.
UDP-alpha-D-galactose => Lactose. UDP-alpha-D-galactose + D-Glucose <=> UDP + Lactose (R00503, EC 2.4.1.22). Catalysed by beta-1,4-galactosyltransferase 1: 107723150, 107723151, 107750327, 107758898, 107751321; beta-1,4-galactosyltransferase 2: b4galt2 (107730805), 107713046.
Lactose => alpha-D-Glucose + D-Galactose. Lactose + H2O <=> alpha-D-Glucose + D-Galactose (R01678, EC 3.2.1.108, 3.2.1.23). Catalysed by lactase-phlorizin hydrolase: 107739717, 107741586; beta-galactosidase: glb1 (107746116).
alpha-D-Glucose <=> alpha-D-Glucose 6-phosphate. ATP + alpha-D-Glucose <=> ADP + alpha-D-Glucose 6-phosphate (R01786, EC 2.7.1.1, 2.7.1.2). Catalysed by hexokinase: hk2 (107755855), 107708252, 107743551, 107743550, 107725456, 107725457; glucokinase: 107712466, 107753094.
alpha-D-Glucose 6-phosphate <=> alpha-D-Glucose. alpha-D-Glucose 6-phosphate + H2O <=> alpha-D-Glucose + Orthophosphate (R01788, EC 3.1.3.9). Catalysed by glucose-6-phosphatase: g6pc3 (107708917), g6pc1a.2 (107708933), 107708934, 107736249, g6pc1b (107729528), 107739755.
alpha-D-Galactosyl-(1->3)-1D-myo-inositol <=> D-Galactose + myo-Inositol. alpha-D-Galactosyl-(1->3)-1D-myo-inositol + H2O <=> myo-Inositol + D-Galactose (R01194, EC 3.2.1.22). Catalysed by alpha-galactosidase: gla (107740142).
Raffinose => Sucrose. Raffinose + H2O <=> D-Galactose + Sucrose (R01103, EC 3.2.1.22). Catalysed by alpha-galactosidase: gla.
Sucrose => D-Glucose + D-Fructose. Sucrose + H2O <=> D-Fructose + D-Glucose (R00801, EC 3.2.1.20). Catalysed by maltase-glucoamylase: 107755676, 107735994; lysosomal alpha-glucosidase: 107725392, 107722961, gaa (107758119); neutral alpha-glucosidase C: 107739230.
Melibiose => D-Galactose + D-Glucose. Melibiose + H2O <=> D-Galactose + D-Glucose (R01101, EC 3.2.1.22). Catalysed by alpha-galactosidase: gla.
Stachyose => D-Galactose + Raffinose. Stachyose + H2O <=> Raffinose + D-Galactose (R03634, EC 3.2.1.22). Catalysed by alpha-galactosidase: gla.
D-Gal alpha 1->6D-Gal alpha 1->6D-Glucose => Melibiose + D-Galactose. D-Gal alpha 1->6D-Gal alpha 1->6D-Glucose + H2O <=> D-Galactose + Melibiose (R05549, EC 3.2.1.22). Catalysed by alpha-galactosidase: gla.
D-Glucose 1-phosphate <=> UDP-glucose. UTP + D-Glucose 1-phosphate <=> Diphosphate + UDP-glucose (R00289, EC 2.7.7.9). Catalysed by UTP--glucose-1-phosphate uridylyltransferase: 107715973, 107744672, ugp2a (107757023).
D-Glucose 1-phosphate <=> alpha-D-Glucose 6-phosphate (R00959, EC 5.4.2.2). Catalysed by phosphoglucomutase: 107731639, 107754779, 107719261, 107739071; phosphoglucomutase / phosphopentomutase: 107746017.
3-beta-D-Galactosyl-sn-glycerol <=> Glycerol + D-Galactose. 3-beta-D-Galactosyl-sn-glycerol + H2O <=> D-Galactose + Glycerol (R01104, EC 3.2.1.22). Catalysed by alpha-galactosidase: gla.
Epimelibiose <=> D-Mannose + D-Galactose. Epimelibiose + H2O <=> D-Mannose + D-Galactose (R01329, EC 3.2.1.22). Catalysed by alpha-galactosidase: gla.
Melibiitol <=> D-Sorbitol + D-Galactose. Melibiitol + H2O <=> D-Sorbitol + D-Galactose (R02926, EC 3.2.1.22). Catalysed by alpha-galactosidase: gla.

Compounds on the reference map, across all species
UDP-glucose; D-Glucose; UDP-alpha-D-galactose; D-Fructose 6-phosphate; Sucrose; D-Fructose; D-Glucose 1-phosphate; Glycerone phosphate; Glycerol; D-Glyceraldehyde 3-phosphate; D-Galactose; myo-Inositol; D-Mannose; Lactose; alpha-D-Glucose; alpha-D-Galactose 1-phosphate; Raffinose; D-Glyceraldehyde; alpha-D-Glucose 6-phosphate; D-Sorbitol; D-Tagatose; D-Galactonate; alpha-D-Galactose; D-Tagatose 6-phosphate; D-Galactose 6-phosphate; N-Acetyl-D-galactosamine; 2-Dehydro-3-deoxy-D-galactonate; alpha-D-Galactosyl-(1->3)-1D-myo-inositol; 2-Dehydro-3-deoxy-6-phospho-D-galactonate; Stachyose; Galactitol; D-Galactosamine; D-Galactono-1,5-lactone; D-Galactono-1,4-lactone; UDP-alpha-D-galactofuranose; D-Tagatose 1,6-bisphosphate; Lactose 6'-phosphate; Melibiitol; Epimelibiose; 3-beta-D-Galactosyl-sn-glycerol; Melibiose; D-Gal alpha 1->6D-Gal alpha 1->6D-Glucose; Galactan; Galactitol 1-phosphate; N-Acetyl-D-galactosamine 6-phosphate; D-Galactosamine 6-phosphate

This pathway is Galactose metabolism - Sinocyclocheilus rhinocerous.
KEGG pathway srx00052
Class: Metabolism > Carbohydrate metabolism

Modules complete in this genome
Galactose degradation, Leloir pathway, galactose => alpha-D-glucose-1P (M00632)
UDP-Gal biosynthesis, Gal => UDP-Gal (M00554)

Related pathways
Glycolysis / Gluconeogenesis; Pentose phosphate pathway; Pentose and glucuronate interconversions; Fructose and mannose metabolism; Amino sugar and nucleotide sugar metabolism
